Molybdopterin biosynthesis in Chryseobacterium piperi

Class: Cofactor biosynthesis. Proteins placed by automatic annotation (unreviewed entries).

Member: molybdopterin molybdotransferase (EC 2.10.1.1). Genes: IQ37_18290 (A0A086AGP2)
  adenylyl-molybdopterin + molybdate = Mo-molybdopterin + AMP + H(+) [RHEA:35047]
Member: GTP 3',8-cyclase (EC 4.1.99.22). Genes: IQ37_18285 (A0A086AGP1)
  GTP + AH2 + S-adenosyl-L-methionine = (8S)-3',8-cyclo-7,8-dihydroguanosine 5'-triphosphate + 5'-deoxyadenosine + L-methionine + A + H(+) [RHEA:49576]
Member: cyclic pyranopterin monophosphate synthase (EC 4.6.1.17). Genes: IQ37_18295 (A0A086AGP3)
  (8S)-3',8-cyclo-7,8-dihydroguanosine 5'-triphosphate = cyclic pyranopterin phosphate + diphosphate [RHEA:49580]
Other members. Genes: IQ37_18350 (A0A086AGQ4)
